Organism: Pseudomonas sihuiensis. Proteins placed by automatic annotation (unreviewed entries).

Sub-pathway: acetoacetate and fumarate from L-phenylalanine
Step 1 of 6: phenylalanine 4-monooxygenase (EC 1.14.16.1). Genes: SAMN05216363_2303 (A0A1H2LVF4)
  (6R)-L-erythro-5,6,7,8-tetrahydrobiopterin + L-phenylalanine + O2 = (4aS,6R)-4a-hydroxy-L-erythro-5,6,7,8-tetrahydrobiopterin + L-tyrosine [RHEA:20273]

Pathway: L-phenylalanine degradation (amino-acid degradation) in Pseudomonas sihuiensis.
